Target: Hspa1l
Organism: Rattus norvegicus (translated from human by orthology)
Evidence: text mining, prediction, high-throughput screens or automatic expansion of pathway diagrams; not curated as such by hand
Identifier: P55063
Protein name: Heat shock 70 kDa protein 1-like

Text-mined or predicted regulation:
1. Transcription factors without a cited paper, each regulates transcription of Hspa1l: Egr1 [ENCODE-proximal, PAZAR, DoRothEA confidence D]; F7EYG9 [ReMap, DoRothEA confidence D]; Gtf2b, Sirt6, Zbtb7a [ENCODE-proximal]
2. Phosphorylation at Thr224 by Scyl2 [PhosphoNetworks]
3. Phosphorylation at Thr479 by Scyl2 [PhosphoNetworks]